# Phytohormone action > signalling peptides > NCRP (non-cysteine-rich-peptide) category > DVL/ROT-peptide activity

Organism: Davidia involucrata
Source: MapMan bin assignment (PLAZA 5.0)

Phytohormone action > signalling peptides > NCRP (non-cysteine-rich-peptide) category > DVL/ROT-peptide activity > DVL/RTFL-precursor polypeptide (2):
- Dinv26032
- Dinv37809

Identifier: 11.10.1.6
Parent bin: Phytohormone action > signalling peptides > NCRP (non-cysteine-rich-peptide) category
Child terms with annotated genes: Phytohormone action > signalling peptides > NCRP (non-cysteine-rich-peptide) category > DVL/ROT-peptide activity > DVL/RTFL-precursor polypeptide (2)
